FMN biosynthesis in Petasospora fabianii

Class: Cofactor biosynthesis. Proteins placed by automatic annotation (unreviewed entries).

Other members. Genes: BON22_1072 (A0A1V2LBP2)
